A KEGG organism pathway
Organism: Centruroides vittatus (striped bark scorpion) (Eukaryotes > Animals > other Arthropods > Chelicerates)
Projected from a reference pathway through KEGG orthologs, so not all of it need apply to this organism.
Only part of this genome's gene assignments is listed here.

## Reactions
  Phenylpyruvate <=> L-Phenylalanine. L-Phenylalanine + 2-Oxoglutarate <=> Phenylpyruvate + L-Glutamate (R00694, EC 2.6.1.1). Catalysed by aspartate aminotransferase, cytoplasmic: 136981767, Got1 (136981773); aspartate aminotransferase, mitochondrial: Got2 (136983950).
  3-(4-Hydroxyphenyl)pyruvate <=> L-Tyrosine. L-Tyrosine + 2-Oxoglutarate <=> 3-(4-Hydroxyphenyl)pyruvate + L-Glutamate (R00734, EC 2.6.1.1). Catalysed by aspartate aminotransferase, cytoplasmic: 136981767, Got1; aspartate aminotransferase, mitochondrial: Got2.
  L-Phenylalanine => L-Tyrosine. Tetrahydrobiopterin + L-Phenylalanine + Oxygen <=> Dihydrobiopterin + L-Tyrosine + H2O (R01795, EC 1.14.16.1). Catalysed by phenylalanine-4-hydroxylase: Hn (136970374).

Name of this pathway: Phenylalanine, tyrosine and tryptophan biosynthesis - Centruroides vittatus (striped bark scorpion)
KEGG pathway cvs00400
Class: Metabolism > Amino acid metabolism
